A KEGG organism pathway
Organism: Singulisphaera acidiphila (Prokaryotes > Bacteria > Planctomycetota > Singulisphaera)
Derived from the reference map by orthology, which does not show that the pathway is active here.

[Reaction sequence 1]
1. Acetyl-CoA <=> Acetyl phosphate. Acetyl-CoA + Orthophosphate <=> CoA + Acetyl phosphate (R00230, EC 2.3.1.8). Catalysed by putative phosphotransacetylase: Sinac_1775.
2. Acetyl phosphate <=> Acetate. ATP + Acetate <=> ADP + Acetyl phosphate (R00315, EC 2.7.2.1). Catalysed by acetate kinase: Sinac_1771, Sinac_2785, Sinac_2032.

[Reaction sequence 2 (genes listed for only part of it)]
1. Acetyl-CoA => Pyruvate. 2 Reduced ferredoxin + Acetyl-CoA + CO2 + 2 H+ <=> 2 Oxidized ferredoxin + Pyruvate + CoA (R01196, EC 1.2.7.11). Catalysed by 2-oxoglutarate/2-oxoacid ferredoxin oxidoreductase subunit alpha: Sinac_5039; 2-oxoglutarate/2-oxoacid ferredoxin oxidoreductase subunit beta: Sinac_5038.
2. Pyruvate => Phosphoenolpyruvate. ATP + Pyruvate + Orthophosphate <=> AMP + Phosphoenolpyruvate + Diphosphate (R00206, EC 2.7.9.1). Catalysed by pyruvate, orthophosphate dikinase: Sinac_6461.
3. Phosphoenolpyruvate => Oxaloacetate. Reaction R00345. No gene is listed for this step.
Alternative to steps 2-3: Pyruvate => Oxaloacetate. ATP + Pyruvate + HCO3- <=> ADP + Orthophosphate + Oxaloacetate (R00344, EC 6.4.1.1). Catalysed by pyruvate carboxylase: Sinac_5896.
4. Oxaloacetate => (S)-Malate. (S)-Malate + NAD+ <=> Oxaloacetate + NADH + H+ (R00342, EC 1.1.1.37). Catalysed by malate dehydrogenase: Sinac_1100.
5. (S)-Malate <=> Fumarate. (S)-Malate <=> Fumarate + H2O (R01082, EC 4.2.1.2). Catalysed by fumarate hydratase, class I: Sinac_3346; fumarate hydratase, class II: Sinac_1441.
6. Fumarate <=> Succinate. Quinone + Succinate <=> Hydroquinone + Fumarate (R02164, EC 1.3.5.1). Catalysed by succinate dehydrogenase flavoprotein subunit: Sinac_6653; succinate dehydrogenase iron-sulfur subunit: Sinac_6652; succinate dehydrogenase cytochrome b subunit: Sinac_6655; succinate dehydrogenase membrane anchor subunit: Sinac_6654.
7. Succinate => Succinyl-CoA. ATP + Succinate + CoA <=> ADP + Orthophosphate + Succinyl-CoA (R00405, EC 6.2.1.5). Catalysed by succinyl-CoA synthetase alpha subunit: Sinac_3041; succinyl-CoA synthetase beta subunit: Sinac_3040.
8. Succinyl-CoA => 2-Oxoglutarate. 2 Reduced ferredoxin + Succinyl-CoA + CO2 + 2 H+ <=> 2 Oxidized ferredoxin + 2-Oxoglutarate + CoA (R01197, EC 1.2.7.11, 1.2.7.3). Catalysed by 2-oxoglutarate/2-oxoacid ferredoxin oxidoreductase subunit alpha: Sinac_5039; 2-oxoglutarate/2-oxoacid ferredoxin oxidoreductase subunit beta: Sinac_5038.
9. 2-Oxoglutarate => Isocitrate. Reaction R00267. No gene is listed for this step.
10. Isocitrate => cis-Aconitate. Isocitrate <=> cis-Aconitate + H2O (R01900, EC 4.2.1.3). Catalysed by aconitate hydratase: Sinac_6551.
11. cis-Aconitate => Citrate. Citrate <=> cis-Aconitate + H2O (R01325, EC 4.2.1.3). Catalysed by aconitate hydratase: Sinac_6551.
12. Citrate => (3S)-Citryl-CoA. Reaction R01322. No gene is listed for this step.
13. (3S)-Citryl-CoA => Oxaloacetate + Acetyl-CoA. Reaction R00354. No gene is listed for this step.

[Further reactions]
Acetyl-CoA => Malonyl-CoA. ATP + Acetyl-CoA + HCO3- <=> ADP + Orthophosphate + Malonyl-CoA (R00742, EC 6.4.1.2). Catalysed by acetyl-CoA carboxylase, biotin carboxylase subunit: Sinac_3771; acetyl-CoA carboxylase carboxyl transferase subunit alpha: Sinac_1509; acetyl-CoA carboxylase carboxyl transferase subunit beta: Sinac_3208; acetyl-CoA carboxylase biotin carboxyl carrier protein: Sinac_3770.
Acetoacetyl-CoA => Acetyl-CoA. 2 Acetyl-CoA <=> CoA + Acetoacetyl-CoA (R00238, EC 2.3.1.9). Catalysed by acetyl-CoA C-acetyltransferase: Sinac_6120.
Formate + Tetrahydrofolate => 10-Formyltetrahydrofolate. Tetrahydrofolate + Formate + ATP <=> ADP + Orthophosphate + 10-Formyltetrahydrofolate (R00943, EC 6.3.4.3). Catalysed by formate--tetrahydrofolate ligase: Sinac_5837.
10-Formyltetrahydrofolate => 5,10-Methenyltetrahydrofolate. 5,10-Methenyltetrahydrofolate + H2O <=> 10-Formyltetrahydrofolate + H+ (R01655, EC 3.5.4.9). Catalysed by methylenetetrahydrofolate dehydrogenase (NADP+) / methenyltetrahydrofolate cyclohydrolase: Sinac_3010.
5,10-Methenyltetrahydrofolate => 5,10-Methylenetetrahydrofolate. 5,10-Methylenetetrahydrofolate + NADP+ <=> 5,10-Methenyltetrahydrofolate + NADPH (R01220, EC 1.5.1.5). Catalysed by methylenetetrahydrofolate dehydrogenase (NADP+) / methenyltetrahydrofolate cyclohydrolase: Sinac_3010.
5,10-Methylenetetrahydrofolate => 5-Methyltetrahydrofolate. 5-Methyltetrahydrofolate + NAD+ <=> 5,10-Methylenetetrahydrofolate + NADH + H+ (R07168, EC 1.5.1.54). Catalysed by methylenetetrahydrofolate reductase (NADH): Sinac_2999.
Acetate => Acetyl-CoA. ATP + Acetate + CoA <=> AMP + Diphosphate + Acetyl-CoA (R00235, EC 6.2.1.1). Catalysed by acetyl-CoA synthetase: Sinac_1689, Sinac_2348.

This pathway is Carbon fixation pathways in prokaryotes - Singulisphaera acidiphila.
KEGG pathway saci00720
Class: Metabolism > Energy metabolism

[Modules complete in this genome]
Phosphate acetyltransferase-acetate kinase pathway, acetyl-CoA => acetate (M00579)
